Fatty acid oxidation in Flavobacterium frigidarium
Subsystem of Flavobacterium_frigidarium_S12_bc09_testmultiplegenomes (TheMEMOLab/SalmonMicrobialGenomeAtlas_SMGA), a genome-scale metabolic model of Flavobacterium frigidarium. It holds 9 reactions and 9 genes.

reaction | equation | compartment | EC | gene rule | PMID
acetyl-CoA C-acyltransferase (butanoyl-CoA) (r) | Acetyl-CoA + Butanoyl-CoA ⇌ 3-Oxohexanoyl-CoA + CoA | cytosol | 2.3.1.16, 2.3.1.9 | Flavobacterium_frigidarium_S12_bc09__testmultiplegenomes.RAST.CDS.1186 or Flavobacterium_frigidarium_S12_bc09__testmultiplegenomes.RAST.CDS.2267 | -
acetyl-CoA C-acyltransferase (hexanoyl-CoA) (r) | Acetyl-CoA + Hexanoyl-CoA (n-C6:0CoA) ⇌ 3-Oxooctanoyl-CoA + CoA | cytosol | 2.3.1.9 | Flavobacterium_frigidarium_S12_bc09__testmultiplegenomes.RAST.CDS.2267 | -
acetyl-CoA C-acyltransferase (octanoyl-CoA) (r) | Acetyl-CoA + Octanoyl-CoA (n-C8:0CoA) ⇌ 3-Oxodecanoyl-CoA + CoA | cytosol | 2.3.1.16, 2.3.1.9 | Flavobacterium_frigidarium_S12_bc09__testmultiplegenomes.RAST.CDS.2267 | -
acetyl-CoA C-acyltransferase (decanoyl-CoA) (r) | Acetyl-CoA + Decanoyl-CoA (n-C10:0CoA) ⇌ 3-Oxododecanoyl-CoA + CoA | cytosol | 2.3.1.9 | Flavobacterium_frigidarium_S12_bc09__testmultiplegenomes.RAST.CDS.2267 | -
acetyl-CoA C-acyltransferase (tetradecanoyl-CoA) (r) | Acetyl-CoA + Tetradecanoyl-CoA (n-C14:0CoA) ⇌ 3-oxopalmitoyl-CoA(4-) + CoA | cytosol | 2.3.1.155, 2.3.1.16, 2.3.1.9 | Flavobacterium_frigidarium_S12_bc09__testmultiplegenomes.RAST.CDS.2267 | -
Acetyl Coenzyme A Carboxylase | Acetyl-CoA + ATP + Bicarbonate → ADP + H+ + Malonyl-CoA + phosphate | cytosol | 6.4.1.2 | Flavobacterium_frigidarium_S12_bc09__testmultiplegenomes.RAST.CDS.2427 or Flavobacterium_frigidarium_S12_bc09__testmultiplegenomes.RAST.CDS.2843 or Flavobacterium_frigidarium_S12_bc09__testmultiplegenomes.RAST.CDS.2337 | -
Malonyl Coenzyme A-Acp Transacylase | acyl carrier protein + Malonyl-CoA ⇌ CoA + Malonyl-[acyl-carrier protein] | cytosol | 2.3.1.-, 2.3.1.0, 2.3.1.39 | (Flavobacterium_frigidarium_S12_bc09__testmultiplegenomes.RAST.CDS.1486 or Flavobacterium_frigidarium_S12_bc09__testmultiplegenomes.RAST.CDS.99) or Flavobacterium_frigidarium_S12_bc09__testmultiplegenomes.RAST.CDS.462 | -
Fatty-Acyl-Acp Hydrolase | H2O + Palmitoyl-ACP (n-C16:0ACP) ⇌ acyl carrier protein + H+ + Hexadecanoate (n-C16:0) | cytosol | - | Flavobacterium_frigidarium_S12_bc09__testmultiplegenomes.RAST.CDS.1113 | -
Acetyl Coenzyme A Acp Transacylase | acyl carrier protein + Acetyl-CoA ⇌ Acetyl-ACP + CoA | cytosol | 2.3.1.-, 2.3.1.179, 2.3.1.180 | Flavobacterium_frigidarium_S12_bc09__testmultiplegenomes.RAST.CDS.1486 or Flavobacterium_frigidarium_S12_bc09__testmultiplegenomes.RAST.CDS.99 | -